Leukotriene A-4 hydrolase (LTA4H, UniProt Q3SZH7)

Organism: Bos taurus
EC: 3.3.2.6

Reactions catalysed
Leukotriene A4 + Water => Leukotriene B4

Function
Epoxide hydrolase that catalyzes the final step in the biosynthesis of the proinflammatory mediator leukotriene B4. Has also aminopeptidase activity (By similarity).